Organism: Chara braunii
Source: MapMan bin assignment (PLAZA 5.0)

E3 ubiquitin ligase component LTN1 (1):
CBR_g30899

Component RQC1 (1):
CBR_g36359

Component RQC2 (1):
CBR_g49302

MapMan bin: Protein biosynthesis > mRNA quality control > NGD No-Go Decay > Ribosome-associated Quality Control (RQC) complex
Identifier: 17.3.3.2
Parent bin: Protein biosynthesis > mRNA quality control > NGD No-Go Decay
Child terms with annotated genes: Protein biosynthesis > mRNA quality control > NGD No-Go Decay > Ribosome-associated Quality Control (RQC) complex > E3 ubiquitin ligase component LTN1 (1); Protein biosynthesis > mRNA quality control > NGD No-Go Decay > Ribosome-associated Quality Control (RQC) complex > component RQC1 (1); Protein biosynthesis > mRNA quality control > NGD No-Go Decay > Ribosome-associated Quality Control (RQC) complex > component RQC2 (1)
